EMBL GEMs Mycobacterium setense DSM 45070: Cysteine Metabolism
Organism: Mycobacterium setense DSM 45070
8 reactions and 15 genes.
The model file names no subsystems; reactions are grouped by the subsystem or pathway that their identifiers have in BiGG, VMH, KEGG or MetaCyc, so a group may be only a fragment of its pathway.

reaction | equation | compartment | EC | gene rule | PMID
Alanyl aminopeptidase (cys-gly) | Cys-Gly + H2O => L-Cysteine + Glycine | cytosol | 3.4.13.18 | WP_039380526.1 or WP_039380793.1 | -
Sulfate adenyltransferase | ATP + GTP + H2O + Sulfate => Adenosine 5'-phosphosulfate + GDP + Phosphate + Diphosphate | cytosol | 2.7.7.4 | WP_029106828.1 or (WP_039381280.1 and WP_039381684.1) | -
Adenylyl-sulfate kinase | Adenosine 5'-phosphosulfate + ATP => ADP + H+ + 3'-Phosphoadenylyl sulfate | cytosol | 2.7.1.25 | WP_039381280.1 and WP_039381684.1 | -
Phosphoadenylyl-sulfate reductase (thioredoxin) | 3'-Phosphoadenylyl sulfate + Reduced thioredoxin => 2 H+ + Adenosine 3',5'-bisphosphate + Sulfite + Oxidized thioredoxin | cytosol | 1.8.4.8 | WP_029109268.1 or WP_039319816.1 or WP_039380700.1 | -
3',5'-bisphosphate nucleotidase | H2O + Adenosine 3',5'-bisphosphate => AMP + Phosphate | cytosol | 3.1.3.7 | WP_039321629.1 or WP_039323472.1 | -
Serine O-acetyltransferase | Acetyl-CoA + L-Serine <=> O-Acetyl-L-serine + CoA | cytosol | 2.3.1.30 | WP_039319810.1 | -
Cysteine synthase | O-Acetyl-L-serine + Hydrogen sulfide => Acetate + L-Cysteine + H+ | cytosol | 2.5.1.65 | WP_039325849.1 or WP_039381032.1 or WP_039381310.1 | -
O-acetyl-L-serine sulfhydrylase | O-Acetyl-L-serine + Thiosulfate => Acetate + S-Sulfo-L-cysteine | cytosol | 2.5.1.47 | WP_039381245.1 | -